3',5'-cyclic di-GMP biosynthesis in Escherichia coli 55989

Class: Purine metabolism. Proteins placed by automatic annotation (unreviewed entries).

Member: diguanylate cyclase (EC 2.7.7.65). Genes: yddV (EC55989_1622, B7L7I9)
  2 GTP = 3',3'-c-di-GMP + 2 diphosphate [RHEA:24898]
